A KEGG organism pathway
Organism: Shewanella glacialimarina (Prokaryotes > Bacteria > other Gammaproteobacteria > Shewanella)
Derived from the reference map by orthology, which does not show that the pathway is active here.

[Reactions]
5-Carboxy-2-pentenoyl-CoA => (3S)-3-Hydroxyadipyl-CoA. 5-Carboxy-2-pentenoyl-CoA + H2O <=> (3S)-3-Hydroxyadipyl-CoA (R06942, EC 4.2.1.17). Catalysed by 3-hydroxyacyl-CoA dehydrogenase / enoyl-CoA hydratase / 3-hydroxybutyryl-CoA epimerase: fadJ (FJ709_05670); 3-hydroxyacyl-CoA dehydrogenase / enoyl-CoA hydratase / 3-hydroxybutyryl-CoA epimerase / enoyl-CoA isomerase: fadB (FJ709_00080).
(3S)-3-Hydroxyadipyl-CoA => 3-Oxoadipyl-CoA. (3S)-3-Hydroxyadipyl-CoA + NAD+ <=> 3-Oxoadipyl-CoA + NADH + H+ (R06941, EC 1.1.1.35). Catalysed by 3-hydroxyacyl-CoA dehydrogenase / enoyl-CoA hydratase / 3-hydroxybutyryl-CoA epimerase: fadJ; 3-hydroxyacyl-CoA dehydrogenase / enoyl-CoA hydratase / 3-hydroxybutyryl-CoA epimerase / enoyl-CoA isomerase: fadB.

[Compounds on the reference map, across all species]
Cyclohexanone; Cyclohexylamine; Cyclohexanol; 2-Hydroxycyclohexan-1-one; N-(6-Aminohexanoyl)-6-aminohexanoate; epsilon-Caprolactone; 3-Oxoadipyl-CoA; 6-Aminohexanoate; Cyclohexylsulfamate; 6-Hydroxyhexan-6-olide; trans-1,2-Cyclohexanediol; 1,8-Diazacyclotetradecane-2,9-dione; Adipate semialdehyde; 6-Hydroxyhexanoic acid; Adipate; Cyclohexane-1,2-dione; epsilon-Caprolactam; Cyclohexane; N-Cyclohexylformamide; Cyclohexyl isocyanide; cis-1,2-Cyclohexanediol; Adipyl-CoA; 5-Carboxy-2-pentenoyl-CoA; (3S)-3-Hydroxyadipyl-CoA; [N-(6-Aminohexanoyl)]n; 6-Aminohexanoate cyclic oligomer

This pathway is Caprolactam degradation - Shewanella glacialimarina.
KEGG pathway sgla00930
Class: Metabolism > Xenobiotics biodegradation and metabolism

[Related pathways]
Benzoate degradation
